Fatty acid biosynthesis in Hallella seregens ATCC 51272
Subsystem of 1336250.3 (emmamglass/ProbioticsAndWomensHealth), a genome-scale metabolic model of Hallella seregens ATCC 51272. It holds 41 reactions and 17 genes.
The model file names no subsystems; reactions are grouped by the subsystem or pathway that their identifiers have in BiGG, VMH, KEGG or MetaCyc, so a group may be only a fragment of its pathway.
Gene identifiers with a prefix, such as pdt:Prede_0534, appear to be sequence matches in KEGG and can belong to other species.

reaction | equation | compartment | EC | gene rule | PMID
Acyl-Coenzyme A Ligase | Palmitate + ATP + CoA -> Palmitoyl-CoA + PPi + AMP + H+ | cytosol | 6.2.1.3 | pdt:Prede_0534 or pdt:Prede_0533 or bgm:CAL15_20670 or pdt:Prede_0725 or daq:DAQ1742_02886 or pdt:Prede_0119 or pmx:PERMA_1167 | -
(3R)-3-Hydroxypalmitoyl-[acyl-carrier-protein]:NADP+ oxidoreductase | R-3-hydroxypalmitoyl-acyl-carrierprotein- + NADP + 2 H+ <-> 3-oxohexadecanoyl-acp + NADPH | cytosol | 1.1.1.100, 2.3.1.85, 2.3.1.86 | pdt:Prede_2095 or awo:Awo_c13310 or bfg:BF638R_1554 or dzc:W909_12300 or xyk:GT347_26980 | -
3-oxoacyl-[acyl-carrier-protein] synthase | Myristoyl-ACP + Malonyl-acyl-carrierprotein- <-> CO2 + 3-oxohexadecanoyl-acp + ACP | cytosol | 2.3.1.179, 2.3.1.180, 2.3.1.41 | pdt:Prede_1405 | -
FabD | Malonyl-CoA + H+ + ACP <-> Malonyl-acyl-carrierprotein- + CoA | cytosol | 2.3.1.39, 2.3.1.85, 2.3.1.86 | pdt:Prede_2261 | -
3-oxo-hexanoyl-[acyl-carrier protein] synthase | Butyryl-ACP + Malonyl-acyl-carrierprotein- <-> CO2 + 3-Oxohexanoyl-[acp] + ACP | cytosol | 2.3.1.179, 2.3.1.180, 2.3.1.41 | pdt:Prede_1405 | -
3-Hydroxyhexanoyl-[Acyl-Carrier Protein] Reductase | D-3-Hydroxyhexanoyl-[acp] + NADP <-> 3-Oxohexanoyl-[acp] + NADPH | cytosol | 1.1.1.100, 2.3.1.85, 2.3.1.86 | pdt:Prede_2095 or awo:Awo_c13310 or bfg:BF638R_1554 or dzc:W909_12300 or xyk:GT347_26980 | -
3-oxo-decanoyl-[acyl-carrier protein] synthase | Octanoyl-ACP + Malonyl-acyl-carrierprotein- <-> CO2 + 3-oxodecanoyl-acp + ACP | cytosol | 2.3.1.179, 2.3.1.180, 2.3.1.41 | pdt:Prede_1405 | -
(3R)-3-Hydroxydecanoyl-[acyl-carrier-protein]:NADP+ oxidoreductase | (R)-3-Hydroxydecanoyl-[acyl-carrier protein] + NADP <-> 3-oxodecanoyl-acp + NADPH + H+ | cytosol | 1.1.1.100, 2.3.1.85, 2.3.1.86 | pdt:Prede_2095 or awo:Awo_c13310 or bfg:BF638R_1554 or dzc:W909_12300 or xyk:GT347_26980 | -
Beta-Ketoacyl-Acp Synthetase | Dodecanoyl-ACP + Malonyl-acyl-carrierprotein- <-> CO2 + 3-oxotetradecanoyl-acp + ACP | cytosol | 2.3.1.179, 2.3.1.180, 2.3.1.41 | pdt:Prede_1405 | -
3-Oxo-Meristoyl-[Acyl-Carrier Protein] Reductase | NADP + HMA <-> 3-oxotetradecanoyl-acp + NADPH | cytosol | 1.1.1.100, 2.3.1.85, 2.3.1.86 | pdt:Prede_2095 or awo:Awo_c13310 or bfg:BF638R_1554 or dzc:W909_12300 or xyk:GT347_26980 | -
3-oxo-octanoyl-[acyl-carrier protein] synthase | H+ + Hexanoyl-ACP + Malonyl-acyl-carrierprotein- <-> CO2 + 3-oxooctanoyl-acp + ACP | cytosol | 2.3.1.179, 2.3.1.180, 2.3.1.41 | pdt:Prede_1405 | -
(3R)-3-Hydroxyoctanoyl-[acyl-carrier-protein]:NADP+ oxidoreductase | (R)-3-Hydroxyoctanoyl-[acyl-carrier protein] + NADP <-> 3-oxooctanoyl-acp + NADPH + H+ | cytosol | 1.1.1.100, 2.3.1.85, 2.3.1.86 | pdt:Prede_2095 or awo:Awo_c13310 or bfg:BF638R_1554 or dzc:W909_12300 or xyk:GT347_26980 | -
Acetoacetyl-[Acyl-Carrier Protein] Synthase | Acetyl-ACP + Malonyl-acyl-carrierprotein- <-> CO2 + Acetoacetyl-ACP + ACP | cytosol | 2.3.1.179, 2.3.1.180, 2.3.1.41 | pdt:Prede_1405 | -
(3R)-3-Hydroxybutanoyl-[acyl-carrier protein]:NADP+ oxidoreductase | (R)-3-Hydroxybutanoyl-[acyl-carrier protein] + NADP <-> Acetoacetyl-ACP + NADPH | cytosol | 1.1.1.100, 2.3.1.85, 2.3.1.86 | pdt:Prede_2095 or awo:Awo_c13310 or bfg:BF638R_1554 or dzc:W909_12300 or xyk:GT347_26980 | -
3-oxo-dodecanoyl-[acyl-carrier protein] synthase | Decanoyl-ACP + Malonyl-acyl-carrierprotein- <-> CO2 + 3-oxododecanoyl-acp + ACP | cytosol | 2.3.1.179, 2.3.1.180, 2.3.1.41 | pdt:Prede_1405 | -
3-Oxo-Dodecanoyl-[Acyl-Carrier Protein] Reductase | D-3-Hydroxydodecanoyl-[acp] + NADP <-> 3-oxododecanoyl-acp + NADPH | cytosol | 1.1.1.100, 2.3.1.85, 2.3.1.86 | pdt:Prede_2095 or awo:Awo_c13310 or bfg:BF638R_1554 or dzc:W909_12300 or xyk:GT347_26980 | -
3-Oxoacyl-[Acyl-Carrier-Protein] Synthase Homolog | H+ + hexadecanoyl-acp + Malonyl-acyl-carrierprotein- <-> 3-Oxostearoyl-[acp] + CO2 + ACP | cytosol | 2.3.1.-, 2.3.1.179, 2.3.1.41 | pdt:Prede_1405 | -
Fatty-Acyl-Acp Hydrolase (N-C8:0) | H2O + Octanoyl-ACP <-> octanoate + H+ + ACP | cytosol | 3.1.2.-, 3.1.2.14 | pdt:Prede_0814 | -
Fatty-Acyl-Acp Hydrolase (N-C10:0) | H2O + Decanoyl-ACP <-> Decanoate + H+ + ACP | cytosol | 3.1.2.-, 3.1.2.14 | pdt:Prede_0814 | -
3.1.2.21-RXN | H2O + Dodecanoyl-ACP <-> ddca + H+ + ACP | cytosol | 3.1.2.14, 3.1.2.21 | pdt:Prede_0814 | -
Fatty-Acid Synthase | (R)-3-Hydroxyoctanoyl-[acyl-carrier protein] <-> (2E)-Octenoyl-[acp] + H2O | cytosol | 2.3.1.85, 2.3.1.86, 4.2.1.58 | pdt:Prede_0553 | -
Enoyl-[Acyl-Carrier-Protein] Reductase (Nadph) (N-C8:0) | NADPH + H+ + (2E)-Octenoyl-[acp] <-> Octanoyl-ACP + NADP | cytosol | 1.3.1.10, 1.3.1.39, 2.3.1.85 | pdt:Prede_1165 | -
Trans Oct-2-Enoyl-[Acp] Reductase | NAD + Octanoyl-ACP <-> NADH + H+ + (2E)-Octenoyl-[acp] | cytosol | 1.3.1.9, 2.3.1.86 | pdt:Prede_1165 | -
Fatty-Acid Synthase | D-3-Hydroxyhexanoyl-[acp] <-> (2E)-Hexenoyl-[acp] + H2O | cytosol | 2.3.1.85, 2.3.1.86, 4.2.1.58 | pdt:Prede_0553 | -
Enoyl-[Acyl-Carrier-Protein] Reductase (Nadph) (N-C6:0) | NADPH + H+ + (2E)-Hexenoyl-[acp] <-> Hexanoyl-ACP + NADP | cytosol | 1.3.1.10, 1.3.1.39, 2.3.1.85 | pdt:Prede_1165 | -
Trans Hex-2-Enoyl-[Acp]-Reductase | NAD + Hexanoyl-ACP <-> NADH + H+ + (2E)-Hexenoyl-[acp] | cytosol | 1.3.1.9, 2.3.1.86 | pdt:Prede_1165 | -
Fatty-Acid Synthase | (R)-3-Hydroxydecanoyl-[acyl-carrier protein] <-> (2E)-Decenoyl-[acp] + H2O + H+ | cytosol | 2.3.1.85, 2.3.1.86, 4.2.1.58 | pdt:Prede_0553 | -
2enoyl-acp reductase (c10:0) | Decanoyl-ACP + NAD <-> NADH + 2 H+ + (2E)-Decenoyl-[acp] | cytosol | 1.3.1.9, 2.3.1.86 | pdt:Prede_1165 | -
Enoyl-[Acyl-Carrier-Protein] Reductase (Nadph) (N-C10:0) | NADPH + 2 H+ + (2E)-Decenoyl-[acp] <-> NADP + Decanoyl-ACP | cytosol | 1.3.1.10, 2.3.1.85 | pdt:Prede_1165 | -
Crotonoyl-[Acyl-Carrier-Protein] Hydratase | (R)-3-Hydroxybutanoyl-[acyl-carrier protein] <-> But-2-enoyl-[acyl-carrier protein] + H2O | cytosol | 4.2.1.58 | pdt:Prede_0553 | -
2enoyl-acp reductase (c4:0) | Butyryl-ACP + NAD <-> NADH + 2 H+ + But-2-enoyl-[acyl-carrier protein] | cytosol | 1.3.1.9, 2.3.1.86 | pdt:Prede_1165 | -
Enoyl-[Acyl-Carrier-Protein] Reductase (Nadph) (N-C4:0) | NADPH + 2 H+ + But-2-enoyl-[acyl-carrier protein] <-> NADP + Butyryl-ACP | cytosol | 1.3.1.10 | pdt:Prede_1165 | -
Fatty-Acid Synthase | D-3-Hydroxydodecanoyl-[acp] <-> (2E)-Dodecenoyl-[acp] + H2O | cytosol | 2.3.1.85, 2.3.1.86, 4.2.1.58 | pdt:Prede_0553 | -
Trans Dodec-2-Enoyl-[Acp] Reductase | Dodecanoyl-ACP + NAD <-> NADH + 2 H+ + (2E)-Dodecenoyl-[acp] | cytosol | 1.3.1.9, 2.3.1.86 | pdt:Prede_1165 | -
Enoyl-[Acyl-Carrier-Protein] Reductase (Nadph) (N-C12:0) | NADPH + 2 H+ + (2E)-Dodecenoyl-[acp] <-> NADP + Dodecanoyl-ACP | cytosol | 1.3.1.10, 1.3.1.39, 2.3.1.85 | pdt:Prede_1165 | -
Fatty-Acid Synthase | HMA <-> (2E)-Tetradecenoyl-[acp] + H2O | cytosol | 2.3.1.85, 2.3.1.86, 4.2.1.59 | pdt:Prede_0553 | -
C-acyltransferase(decarboxylating, oxoacyl- and enoyl-reducing) | Myristoyl-ACP + NAD <-> NADH + 2 H+ + (2E)-Tetradecenoyl-[acp] | cytosol | 1.3.1.9, 2.3.1.86 | pdt:Prede_1165 | -
C-acyltransferase(decarboxylating, oxoacyl- and enoyl-reducing and | NADP + Myristoyl-ACP <-> NADPH + 2 H+ + (2E)-Tetradecenoyl-[acp] | cytosol | 1.3.1.10, 2.3.1.85 | pdt:Prede_1165 | -
Fatty-Acid Synthase | 2 H+ + R-3-hydroxypalmitoyl-acyl-carrierprotein- <-> (2E)-Hexadecenoyl-[acp] + H2O | cytosol | 2.3.1.85, 2.3.1.86, 4.2.1.61 | pdt:Prede_0553 | -
Hexadecanoyl-[Acyl-Carrier Protein:Malonyl-Coa | NADPH + H+ + (2E)-Hexadecenoyl-[acp] <-> hexadecanoyl-acp + NADP | cytosol | 1.3.1.10, 2.3.1.85 | pdt:Prede_1165 | -
2enoyl-acp reductase (c16:0) | NAD + hexadecanoyl-acp <-> NADH + H+ + (2E)-Hexadecenoyl-[acp] | cytosol | 1.3.1.9, 2.3.1.86 | pdt:Prede_1165 | -